Organism: Agitococcus lubricus. Proteins placed by automatic annotation (unreviewed entries).

Sub-pathway: FAD from FMN
Step 1 of 1: FAD synthase (EC 2.7.7.2); riboflavin kinase (EC 2.7.1.26). Genes: C8N29_10286 (A0A2T5J2C5)
  FMN + ATP + H(+) = FAD + diphosphate [RHEA:17237]
  riboflavin + ATP = FMN + ADP + H(+) [RHEA:14357]

Pathway: FAD biosynthesis (cofactor biosynthesis) in Agitococcus lubricus.
